Pathway: ABC transporters - Providencia sp. TYF-12
KEGG pathway prov02010
Organism: Providencia sp. TYF-12 (Prokaryotes > Bacteria > Enterobacteria > Providencia)
Projected from a reference pathway through KEGG orthologs, so not all of it need apply to this organism.
Only part of this genome's gene assignments is listed here.
Class: Environmental Information Processing > Membrane transport

The ATP-binding cassette (ABC) transporters form one of the largest known protein families, and are widespread in bacteria, archaea, and eukaryotes. They couple ATP hydrolysis to active transport of a wide variety of substrates such as ions, sugars, lipids, sterols, peptides, proteins, and drugs. The structure of a prokaryotic ABC transporter usually consists of three components; typically two integral membrane proteins each having six transmembrane segments, two peripheral proteins that bind and hydrolyze ATP, and a periplasmic (or lipoprotein) substrate-binding protein. Many of the genes for the three components form operons as in fact observed in many bacterial and archaeal genomes. On the other hand, in a typical eukaryotic ABC transporter, the membrane spanning protein and the ATP-binding protein are fused, forming a multi-domain protein with the membrane-spanning domain (MSD) and the nucleotide-binding domain (NBD).

Interactions and regulation (reference wiring, genes placed by orthology):
- Key: -> activation, -| inhibition, => induced expression, =| repressed expression, --- binding, -+- dissociation, ..> indirect effect, -/- lost interaction, ... state change.
- Sulfate/Thiosulfate is linked to cysT (relation type not given)
- Orthophosphate is linked to the complex of pstC + pstS (relation type not given)
- L-Arginine is linked to artM (relation type not given)
- L-Glutamate/L-Aspartate is linked to gltK (relation type not given)
- Spermidine/Putrescine is linked to the complex of potA + potB + potC + potD (relation type not given)
- Thiamine is linked to thiQ (relation type not given)
- Lipoprotein is linked to lolC/lolE (relation type not given)
- 2-Aminoethylphosphonate is linked to phnS (relation type not given)
- Lipopolysaccharide is linked to the complex of lptB + lptG (relation type not given)
- Heme is linked to the complex of ccmA + ccmB (relation type not given)
- Betaine/Choline/L-Proline is linked to the complex of proW + proX (relation type not given)
- L-Valine/L-Leucine/L-Isoleucine is linked to livH (relation type not given)
- Oligopeptide is linked to oppF (relation type not given)
- Dipeptide/Heme/5-Aminolevulinate is linked to the complex of dppB + dppA (relation type not given)
- Phospholipid is linked to the complex of mlaF + mlaE + mlaC + mlaD (relation type not given)
- Vitamin B12 is linked to btuC (relation type not given)
- Zinc cation is linked to the complex of znuC + znuB + znuA (relation type not given)
- AI-2/D-Ribose/D-Xylose is linked to rbsB (relation type not given)

Genes:
- livH (ABE954_18770): branched-chain amino acid transport system permease protein [K01997]
- proW (ABE954_16575): glycine betaine/proline transport system permease protein [K02001]
- proX (ABE954_16580): glycine betaine/proline transport system substrate-binding protein [K02002]
- pstC (ABE954_01425): phosphate transport system permease protein [K02037]
- pstS (ABE954_01420): phosphate transport system substrate-binding protein [K02040]
- cysT (ABE954_08285): sulfate/thiosulfate transport system permease protein [K02046]
- thiQ (ABE954_17385): thiamine transport system ATP-binding protein [K02062; EC 7.6.2.15]
- mlaF (ABE954_18390): phospholipid/cholesterol/gamma-HCH transport system ATP-binding protein [K02065]
- mlaE (ABE954_18385): phospholipid/cholesterol/gamma-HCH transport system permease protein [K02066]
- mlaD (ABE954_18380): phospholipid/cholesterol/gamma-HCH transport system substrate-binding protein [K02067]
- ccmA (ABE954_04335): heme exporter protein A [K02193; EC 7.6.2.5]
- ccmB (ABE954_04340): heme exporter protein B [K02194]
- btuC (ABE954_12785): vitamin B12 transport system permease protein [K06073]
- rbsD (ABE954_00270): D-ribose pyranase [K06726; EC 5.4.99.62]
- lptB (ABE954_18415): lipopolysaccharide export system ATP-binding protein [K06861; EC 7.5.2.5]
- mlaC (ABE954_18375): phospholipid transport system substrate-binding protein [K07323]
- lolC (ABE954_09430): lipoprotein-releasing system permease protein [K09808]
- lolE (ABE954_09440): lipoprotein-releasing system permease protein [K09808]
- ftsX (ABE954_18795): cell division transport system permease protein [K09811]
- ftsE (ABE954_18800): cell division transport system ATP-binding protein [K09812]
- znuA (ABE954_11940): zinc transport system substrate-binding protein [K09815]
- znuB (ABE954_11950): zinc transport system permease protein [K09816]
- znuC (ABE954_11945): zinc transport system ATP-binding protein [K09817; EC 7.2.2.20]
- artM (ABE954_15550): arginine transport system permease protein [K09998]
- gltK (ABE954_16455): glutamate/aspartate transport system permease protein [K10002]
- rbsB (ABE954_00285): ribose ABC transporter substrate-binding protein RbsB [K10439]
- oppF (ABE954_10705): oligopeptide transport system ATP-binding protein [K10823]
- potD (ABE954_19150): spermidine/putrescine transport system substrate-binding protein [K11069]
- potC (ABE954_19155): spermidine/putrescine transport system permease protein [K11070]
- potB (ABE954_19160): spermidine/putrescine transport system permease protein [K11071]
- potA (ABE954_19165): spermidine/putrescine transport system ATP-binding protein [K11072; EC 7.6.2.11]
- phnS (ABE954_19960): 2-aminoethylphosphonate transport system substrate-binding protein [K11081]
- lptG (ABE954_19860): lipopolysaccharide export system permease protein [K11720]
- dppA (ABE954_01700): dipeptide transport system substrate-binding protein [K12368]
- dppB (ABE954_01705): dipeptide transport system permease protein [K12369]
- cydC (ABE954_15460): ATP-binding cassette, subfamily C, bacterial CydC [K16012]
- cydD (ABE954_15455): ATP-binding cassette, subfamily C, bacterial CydD [K16013]
- sapA (ABE954_12505): cationic peptide transport system substrate-binding protein [K19226]
- sapC (ABE954_12515): cationic peptide transport system permease protein [K19228]
- sapD (ABE954_12520): cationic peptide transport system ATP-binding protein [K19229]
- ABE954_21330: sulfate ABC transporter substrate-binding protein [K23163]
